# Protein biosynthesis > ribosome biogenesis > small ribosomal subunit (SSU) > SSU processome > pre-40S ribosomal subunit nuclear assembly > assembly factor (Sof1)

Organism: Digitaria exilis
Source: MapMan bin assignment (PLAZA 5.0)

Genes assigned to this bin (2):
- Dexi9A01G0041030
- Dexi9B01G0040140

Identifier: 17.1.3.2.1.7
Parent bin: Protein biosynthesis > ribosome biogenesis > small ribosomal subunit (SSU) > SSU processome > pre-40S ribosomal subunit nuclear assembly
